# Nucleotide excision repair - Ralstonia wenshanensis
KEGG pathway rwe03420
Organism: Ralstonia wenshanensis (Prokaryotes > Bacteria > Betaproteobacteria > Ralstonia)
The steps and any description are KEGG's general ones. This genome's genes are matched to them by orthology.
Only part of this genome's gene assignments is listed here.
Class: Genetic Information Processing > Replication and repair

Nucleotide excision repair (NER) is a mechanism to recognize and repair bulky DNA damage caused by compounds, environmental carcinogens, and exposure to UV-light. In humans hereditary defects in the NER pathway are linked to at least three diseases: xeroderma pigmentosum (XP), Cockayne syndrome (CS), and trichothiodystrophy (TTD). The repair of damaged DNA involves at least 30 polypeptides within two different sub-pathways of NER known as transcription-coupled repair (TCR-NER) and global genome repair (GGR-NER). TCR refers to the expedited repair of lesions located in the actively transcribed strand of genes by RNA polymerase II (RNAP II). In GGR-NER the first step of damage recognition involves XPC-hHR23B complex together with XPE complex (in prokaryotes, uvrAB complex). The following steps of GGR-NER and TCR-NER are similar.

## Genes
- ligA (KOL96_14545): NAD-dependent DNA ligase LigA [K01972; EC 6.5.1.2]
- polA (KOL96_18405): DNA polymerase I [K02335; EC 2.7.7.7]
- KOL96_02335: ATP-dependent helicase [K03657; EC 5.6.2.4]
- KOL96_18430: UvrD-helicase domain-containing protein [K03657; EC 5.6.2.4]
- uvrA (KOL96_00225): excinuclease ABC subunit UvrA [K03701]
- uvrA (KOL96_09560): excinuclease ABC subunit UvrA [K03701]
- uvrB (KOL96_12410): excinuclease ABC subunit UvrB [K03702]
- uvrC (KOL96_12715): excinuclease ABC subunit UvrC [K03703]
- mfd (KOL96_15740): transcription-repair coupling factor [K03723; EC 5.6.2.4]
